# Selenocompound metabolism - Candidatus Mycoplasma mahonii
KEGG pathway mmah00450
Organism: Candidatus Mycoplasma mahonii (Prokaryotes > Bacteria > Mycoplasmatota > Mycoplasma)
Projected from a reference pathway through KEGG orthologs, so not all of it need apply to this organism.
Only part of this genome's gene assignments is listed here.
Class: Metabolism > Metabolism of other amino acids

## Reactions
  L-Selenomethionine => Selenomethionyl-tRNA(Met). ATP + L-Selenomethionine + tRNA(Met) <=> AMP + Diphosphate + Selenomethionyl-tRNA(Met) (R04773, EC 6.1.1.10). Catalysed by methionyl-tRNA synthetase: metG (O3I44_00565).
